Organism: Arabidopsis lyrata
Source: PlantRegMap
Method: promoter motif matches that lie in conserved elements or pass the FunTFBS conservation filter

Targets with a functional binding site (FunTFBS) (297):
311764, 312926, 313015, 313917, 315565, 316221, 319286, 319771, 323421, 323835, 324777, 324871, 324952, 326063, 327857, 328475, 328786, 329901, 330097, 330891, 331043, 333105, 336031, 336782, 337272,
337911, 338071, 338989, 340683, 342914, 343376, 344979, 349470, 349486, 350885, 353119, 355985, 357817, 358942, 470058, 470092, 470549, 470791, 471177, 471213, 471348, 471495, 471751, 471781, 471782,
472226, 472324, 472420, 472923, 472946, 473063, 473232, 473363, 473414, 473497, 473938, 474028, 474074, 474084, 474473, 474587, 475340, 475439, 475624, 475716, 475769, 475808, 475906, 475967, 475990,
476009, 476108, 476123, 476404, 476452, 476793, 477623, 477837, 477944, 478212, 478332, 478459, 478649, 478958, 479130, 479540, 479752, 479838, 480033, 480417, 480540, 480628, 480796, 481003, 481676,
481704, 481804, 481830, 481867, 481907, 482620, 482645, 482672, 482761, 483066, 483087, 483235, 483297, 483330, 483351, 483921, 483936, 484160, 484189, 484357, 484717, 485244, 485641, 485891, 485965,
486019, 486259, 486540, 486680, 486978, 486980, 487033, 487077, 487148, 487210, 487229, 487509, 487510, 487648, 487805, 487806, 487827, 487890, 487982, 488279, 488299, 488346, 488454, 488704, 488739,
488901, 489005, 489372, 489947, 490409, 490820, 490899, 490949, 491005, 491055, 491154, 491711, 491960, 492066, 492139, 492192, 492197, 492491, 492558, 492590, 492627, 492638, 492770, 492879, 492925,
492998, 493003, 493030, 493032, 493108, 493150, 493376, 494293, 494424, 494871, 495276, 495295, 495469, 495516, 495518, 495630, 495663, 495673, 495734, 495764, 496218, 496324, 496681, 496920, 497009,
497288, 497317, 497320, 888260, 888523, 889064, 889287, 893569, 897234, 900193, 900664, 901436, 905365, 908776, 908800, 908865, 909243, 909403, 911122, 912607, 915709, 917240, 917676, 919860, 920798,
921545, 921812, 921894, 922054, 922904, 923879, 924187, 924667, 926277, 926397, 926875, 926904, 927399, 928460, 929009, 929230, 930364, 931037, 931113, 931432, 931582, 932171, 932374, 932530, 932970,
934233, 934247, 935176, 935233, 935472, 935773, 936446, 936941, 937663, 938200, 938467, 938834, 939780, 939856, 939857, 940449, 940775, 940781, 940791, 940935, 941312, 941902, 942208, 942663, 943378,
944404, 944498, 944616, 944901, 945101, 945247, 945926, 946319, 946720, 947029, 947166, 947662, 949048, 949333, 949632, 950472, 950660, 950832, 950977, 951320, 951588, 951795

Targets with a motif in a conserved element (1866):
328874 482270 921902 927709 946484 338893 317700 946346 934855 918775 483486 474384 480129 890951 940796 318010 915292 482865 493070 471744 943533 920215 487770 495787 487196
471077 929433 945681 491846 491614 932181 941068 923869 482956 943671 475199 488129 946274 475057 940745 323639 484041 926577 924834 927555 492408 479224 928570 472509 358443
923953 479245 944771 895513 471526 473931 492397 321137 479754 324222 478155 934805 923495 486956 930466 889422 477109 920617 472790 475666 323073 904559 933714 891016 494985
494201 904968 480985 486567 480993 489196 946663 489491 946158 947410 476539 321144 946510 483134 470475 484830 488958 474553 921780 491398 492411 478219 482667 482523 313461
490447 486257 893654 493112 485877 486651 336963 492014 942017 476532 470477 944613 492318 477915 320078 488825 931100 325494 941156 494238 483974 479619 330519 929919 477754
938476 891186 915105 952600 946038 481690 489516 485553 471014 315447 943455 929145 480863 477051 490565 482857 888283 950561 312568 491205 484185 948737 491816 950221 491124
479903 359113 944964 951466 479040 486209 928539 476243 930082 470491 486304 476799 353057 471608 478027 947666 931981 472300 479886 358729 483801 490973 901845 328381 946002
944743 496845 313612 328547 919906 950331 474417 491962 921680 472900 481667 470252 939293 475632 925161 487101 487613 330672 340799 943792 332687 941577 311762 928294 488294
312759 470378 903463 481021 479423 943434 914801 951256 939836 483602 330455 935110 927298 924037 489727 922857 482131 903917 344504 925440 490499 942757 477517 938080 329078
470959 484506 931063 490489 316812 950295 487674 479945 313369 496947 479953 493342 494887 472169 476993 481887 908458 482457 345623 489466 481949 335316 930194 895886 485242
312456 484176 919156 949389 946473 471948 486626 927119 477912 946418 948127 933392 487437 489346 484963 490404 493857 930021 475938 933004 911192 480699 315285 470353 925545
478659 478147 919388 887777 322589 484900 483883 929511 951297 344503 493698 940488 473040 492137 477641 483928 933324 483787 319343 482309 915106 477864 491590 496478 476351
338960 950094 895934 496326 493225 926219 934834 908534 917507 476765 479089 494013 947053 486409 933547 890071 496873 470458 943918 908702 894620 477157 471403 482568 484507
494469 907879 470787 482480 897239 897011 482681 344577 495156 492328 488484 494507 478218 943626 485501 497182 481938 941862 483041 493156 487193 492304 485843 939860 316935
933215 894268 483701 922771 931443 489514 495179 341028 496786 489223 471699 476384 472993 921065 891152 332761 906234 487948 927721 492382 471022 943232 935522 935133 497310
492801 489953 358511 339683 901082 919235 495887 491487 330332 929221 477560 489646 486071 496250 484738 949934 483205 482670 478831 483376 935043 474038 484550 497000 495327
482510 941552 480876 479647 485131 932150 918777 935665 479344 343571 926235 494508 494911 479428 495993 892011 491815 918906 493405 925322 477362 487281 944707 496192 484032
481697 926625 935453 950837 481917 487923 492609 472144 496485 493113 470616 950468 939617 486407 482716 477591 484289 312861 901700 487270 478355 355442 324130 943733 477691
921163 917392 325325 939415 489076 944508 327725 939042 938177 494823 935637 901971 320214 328011 901120 951082 490232 491509 317356 913292 472387 938543 476698 494278 483244
897712 494453 474781 496810 481220 943189 485153 920897 944876 890926 927285 911048 314503 940065 939710 476701 472247 496765 471407 476401 948631 484403 946999 927099 487822
907852 913571 946143 482991 488877 483168 495230 889105 481526 490240 475097 481245 919445 481491 473911 490960 341389 944626 494440 484732 494724 922300 489650 926675 474095
478149 324617 478007 494313 472502 942295 491858 488387 322753 471392 910654 492625 485618 491227 481283 890115 932055 488776 478379 471341 471828 492500 485255 493215 946315
487284 478777 944716 471470 486656 924529 496330 316997 945085 481702 482133 472163 935500 475149 475053 489021 497283 940278 483500 940818 489817 480439 478125 325967 908919
321364 899665 480295 896262 934640 947531 488835 332525 900425 489590 487492 314716 488753 471373 477513 921535 489072 476925 933558 493506 483651 475391 896246 478900 887699
893981 474895 481779 321718 487468 480313 928472 495073 486239 311988 478762 950087 331786 931834 496706 922933 489959 471085 919431 949602 325922 472055 470379 938783 495342
471698 940289 928123 493775 942027 471658 482644 492798 910343 487056 473318 489943 949425 485940 944827 900542 933391 900606 485229 311844 490606 951789 938526 483624 484610
481412 486455 493139 893998 922444 922229 934970 470205 487435 929555 479252 323063 919813 495839 496939 479178 487167 486247 935057 479998 489841 496214 474982 944951 909718
914671 358337 343472 908384 313379 483498 478401 947792 934316 935899 888609 949855 470456 478883 946000 481343 472413 480823 472088 346362 923031 930945 923881 480107 325150
488476 486197 940220 477820 916985 937908 316144 486242 940608 943129 488088 489930 477863 940604 496541 473059 496474 483703 487368 935641 485463 486262 930774 491498 487306
926563 938052 477742 491863 945695 488079 951519 487250 325786 473379 942456 929616 929640 942357 928694 478776 907188 488743 319751 327454 916553 938312 485918 342085 930410
312293 943075 486205 495145 932388 328081 947654 345995 901965 327775 349127 473703 482461 900422 479012 476093 471074 495743 497243 355742 936082 488085 490360 951055 486299
889417 935081 471938 943163 918550 916806 479572 476911 483529 939525 477417 470908 470907 921760 313994 476884 477272 488438 343993 495021 901222 934442 478735 320852 477722
473436 477721 482717 938803 944750 915583 951606 939414 320968 491113 332703 490601 315497 481065 492738 917551 484602 496696 496114 482241 497246 325029 490498 486937 482407
496923 474488 340907 925831 897280 485883 479155 340386 914847 488330 939093 888463 944134 356106 947030 496538 351269 479648 932344 891001 938260 490272 915119 484022 910369
340533 488028 319935 473401 352538 912918 343887 494707 950376 492335 491965 482593 919783 925310 947849 313871 356893 493181 482406 477332 940713 496949 900541 477752 470358
919597 491580 946058 492333 907854 938801 929635 923423 479742 476922 905822 487487 313386 493617 949233 896439 485777 488035 329848 486573 484728 493404 317250 937238 901838
948829 487099 917228 473983 941861 485480 905917 906360 489019 487629 491698 474964 482460 935618 493662 475609 484177 314552 947661 928695 490856 482665 497253 489123 471399
903004 337131 334090 477590 476700 481882 947892 475966 325471 474225 496641 326886 491611 482420 481319 946981 482881 345344 935374 495039 486184 484037 490626 354188 929733
937882 950423 486432 888247 483416 932873 492829 331952 486380 491942 919008 483504 494085 484689 944622 488740 926223 493122 484733 919273 927082 952419 491180 915958 490292
939913 951815 491956 481671 495313 477094 472732 941391 476542 474093 321672 491000 915315 482604 952633 493131 477731 887794 492964 478188 487244 483154 485907 483261 478315
477724 492703 943542 912019 484734 902409 481404 339091 919466 352566 901315 934667 901732 495261 938123 332593 495551 941854 473508 947070 481576 890409 942018 345299 950385
491889 945215 470445 482764 484014 472649 490995 925475 322277 927786 489922 897667 951392 314229 493031 470539 949426 937784 479491 944461 329707 484398 941384 496895 928727
493614 320561 933369 353897 471733 483497 482733 487926 940600 474896 487008 488687 481375 471558 487209 485313 478079 923455 344787 489838 488108 930344 482182 941202 484101
477757 490003 471075 480858 929419 485662 492615 902687 471184 487242 483835 888192 928898 317994 490704 947663 484365 486137 314800 495104 929120 937802 936468 321477 918814
477561 941640 920273 474000 476317 345557 922237 315563 491499 492612 926666 491950 944534 494385 325545 900543 475347 940649 922337 485216 489028 495910 903098 940290 479917
492696 478085 335587 928781 477750 486781 341089 937235 930130 491179 930902 933693 470711 473951 470180 470695 943775 491708 312429 477185 484762 321057 471987 356399 903657
926538 938261 927007 926926 926556 470748 481999 894396 490754 495765 939587 333664 928272 485645 487239 491249 934119 470142 888149 497319 891234 918145 484967 473945 333046
902199 478752 923833 318835 936652 346509 484066 473255 477086 493145 941396 945493 484005 493235 931560 492389 473685 923651 476851 476423 947625 919693 473969 474192 479127
486450 488173 493280 943395 938506 471894 479225 333070 933315 484368 490111 486510 471661 929977 475481 474438 471888 339394 492273 916784 894629 940670 948270 313480 483344
476140 356451 951353 342635 493268 893801 484657 483852 483110 320107 948159 325400 490172 898048 479043 934964 470425 491233 477440 479930 921768 494763 929378 941170 470156
946628 490546 488029 895651 483675 889865 942358 490550 935169 493247 928207 897059 486545 481147 933646 495948 489738 481174 488087 477371 888927 944364 476077 932956 488371
951069 491149 951091 910344 932683 344325 920122 935058 893726 488268 952566 496120 946256 926279 923516 328325 894442 944156 490253 483142 476691 951503 475759 934245 471244
933996 928599 904533 932396 942753 914608 493435 913547 923232 942140 941582 354651 475917 926449 941931 941233 487882 482731 487553 930074 492911 334927 484854 941921 941887
477055 491790 485401 888834 483770 489756 326902 481013 471551 484672 477907 316462 476225 494774 928156 478784 487211 476070 476051 486181 475099 936240 496228 475252 496889
322057 478080 926763 926773 491004 926560 481251 932628 332502 891272 952538 328336 887613 913585 474292 473693 940170 345920 488652 480508 937824 487608 941283 935944 482115
325141 919409 926607 493629 483175 496697 917620 933335 476520 480991 345960 939859 911846 927762 475977 919007 929397 486743 495190 496813 920318 937735 342166 319449 950163
475141 312180 321151 489203 311675 908102 490923 476280 487696 946759 496302 484332 496399 481432 487384 315035 934422 917292 483830 493177 348734 900876 912489 476056 492125
315039 920750 935468 470981 932635 478922 482564 490794 930806 497297 484454 943881 312807 479621 487235 493780 483577 925532 903655 921949 926035 485819 489159 489545 320599
489845 941591 935562 495918 323737 941877 341204 483966 478788 919815 941089 471393 893696 478808 473139 472155 337420 921385 927303 489788 356279 495420 890460 937924 943267
486503 476427 474984 478795 942548 904278 917116 488312 936569 891319 928215 946204 474450 912575 898366 482239 476588 326806 316857 928391 474045 889656 478522 932155 480917
476557 949043 480795 482946 356368 482892 926710 488646 939759 350509 493120 472467 491899 471887 332324 942284 471848 951385 906113 920711 926547 488793 487367 483119 312181
338977 491306 916961 478325 491679 484214 471773 496170 323700 486722 946470 920940 342253 917125 491690 488473 904722 472704 486213 919661 487963 489849 315069 894156 472188
952368 934520 491927 487175 472501 925945 946502 470558 497065 489082 901661 321074 486913 489029 488757 920822 483527 470587 337391 483690 478622 470051 487491 945147 484108
940570 889756 480015 475009 932378 358793 478301 329467 941040 336977 476435 322062 484528 950504 473914 951209 481592 482036 473563 354376 325952 947975 946508 333551 496307
935559 900998 937776 911499 928783 496440 493373 944131 941090 928508 491805 891409 474597 486646 491410 493831 930770 490770 940104 478161 470098 476279 947820 487207 486402
484115 947205 925780 920074 496290 482732 473597 474175 492103 925420 497249 336004 481792 488382 493647 900057 479377 495977 312099 485240 491116 943476 943798 483646 932872
470321 313512 493837 487859 346338 483969 322556 487022 902501 472205 891239 484547 472806 936275 915889 480427 496783 919563 336411 941688 932026 496333 934420 892333 902176
482767 938222 486874 947941 943625 494214 480233 491430 887608 321463 918929 486805 473746 482160 938731 926113 920937 312939 926293 920825 485317 494363 483326 471078 949658
475557 495641 919679 479345 491187 932757 355139 494472 488502 492976 485386 490346 472171 316620 931690 946686 471862 484294 934330 491407 481186 351658 489475 495515 914837
487657 493304 927898 907544 492272 481111 947705 492126 910258 472116 470930 472261 914471 482020 471398 898924 480851 940567 486196 924045 493134 472439 484092 493975 491589
321055 495459 942690 483262 325871 489138 332081 314235 944667 495776 932655 924606 939595 475736 951415 931466 949110 483906 355983 927402 470110 497265 339925 312077 949509
923383 483733 481192 492602 925774 333231 494402 909062 940520 478803 922338 471734 473349 494218 471686 474366 479492 333544 480677 471668 489973 485528 473259 926139 941021
473042 947434 483465 920146 893435 472797 892126 347425 479289 472652 934205 493934 474651 923178 948387 938234 486136 902806 937906 888113 933368 320079 945228 473885 491168
942771 949079 483746 905056 334861 482737 472917 890493 493981 895134 488413 490443 486206 918662 494979 946435 492147 951469 940645 490525 483772 497398 318525 477212 329483
947488 939019 478015 490916 474560 938802 486298 482768 945524 487155 897943 944003 487627 944199 911600 490685

Regulon: 327841 targets
